Target: A0A0G2K100
Organism: Rattus norvegicus (translated from human by orthology)
Identifier: A0A0G2K100

Regulation collected from pathway and interaction resources:
1. A0A0G2K100 activates A0A0G2K100 [DIP, HINT, HPRD, HPRD-phos, Kinexus, Lit-BM-17, PhosphoSite, SIGNOR, dbPTM, iPTMnet, phosphoELM; PMID 16373505, 9792841, 12882984, 14585331, 16179258, 16785445, 18082144, 24659800, 26216977, 26488609, 29070839, 31246429, 7568151, 20068231, 8887659, 9528799, 11337501, 11152499, 16179259, 10848580, 11447118]
2. A6HMH8 activates A0A0G2K100 [BioGRID, DIP, HINT, HPRD, HuRI, InnateDB, IntAct, Lit-BM-17, Macrophage, SPIKE, Wang; PMID 11985496, 16785445, 14585331, 21903422, 29231267, 32707033, 9687506, 11238927, 32296183, 23455922, 24778252, 10988289, 12368348]
3. Rps6ka3 activates A0A0G2K100 [HPRD, PhosphoSite, SIGNOR, iPTMnet, phosphoELM; PMID 11337501, 15880455, 33911136, 34233951, 34380029, 34799660, 17404396]
4. G3bp1 activates A0A0G2K100 [HINT, SIGNOR; PMID 25784705, 33495715, 34901782, 25520508]
5. Tp53 (Cellular tumor antigen p53) activates A0A0G2K100 [HPRD, SPIKE, Wang; PMID 10348343, 10747897, 10884347, 16713569]
6. Dnajc3 (DnaJ homolog subfamily C member 3) inhibits A0A0G2K100 [BioGRID, HINT, HPRD, KEGG-MEDICUS, Lit-BM-17, SIGNOR, SPIKE, Wang; PMID 8576172, 9447982, 25329545]
7. Npm1 (Nucleophosmin) inhibits A0A0G2K100 [HINT, HPRD, IntAct, SPIKE, Wang; PMID 12882984, 16957780, 33961781]
8. A0A8I6AM23 acts on A0A0G2K100 [HPRD, HPRD-phos, InnateDB, PhosphoSite, iPTMnet, phosphoELM; PMID 17290288, 23236554]
9. A6IW61 activates A0A0G2K100 [HPRD, InnateDB, PhosphoNetworks, Wang; PMID 10848580, 16600570]
10. Tyk2 activates A0A0G2K100 [HPRD, InnateDB, PhosphoNetworks, Wang; PMID 17290288, 23236554]
11. Adarb1 activates A0A0G2K100 [HuRI, SIGNOR; PMID 19605474]
12. Casp3 (Caspase-3) acts on A0A0G2K100 [HPRD, HPRD-phos; PMID 11555640]
13. Casp7 acts on A0A0G2K100 [HPRD, HPRD-phos; PMID 11555640]
14. Casp8 (Caspase-8) acts on A0A0G2K100 [HPRD, HPRD-phos; PMID 11555640]
15. Fancc inhibits A0A0G2K100 [SPIKE, Wang; PMID 18266962]
16. Mapk1 activates A0A0G2K100 [HPRD, PhosphoNetworks, PhosphoSite, SIGNOR, Wang, iPTMnet, phosphoELM; PMID 9528799]
17. Ppp1ca (Serine/threonine-protein phosphatase PP1-alpha catalytic subunit) acts on A0A0G2K100 [DEPOD, HPRD; PMID 12138106]
18. Signalling regulators without a cited paper, each activates A0A0G2K100: A0A0G2K8L3, Csnk1e, D4A5V8, Gsk3b, Pim1, Prkcq, Raf1 [PhosphoNetworks, Wang]; A6JS67, Csnk2a2, Fyn, Pdpk1, Prkci, Ripk3, Rnase1, Rnase1l2, Tpt1, Tpt1l3 [Wang]
19. Signalling regulators without a cited paper, each inhibits A0A0G2K100: A0A8I5ZN08, A0A8I6A4N8, A0A8I6AEQ7, A0A8I6ANZ6, A6KRA3, Ifna1, Ifna4l1, LOC120103158, LOC120103159, LOC120103164 [Wang]
20. Signalling regulators without a cited paper, each acts on A0A0G2K100: A6JJR8 [HPRD, PhosphoSite, iPTMnet, phosphoELM]
21. Irf1 induces transcription of A0A0G2K100 [ExTRI, GEREDB, JASPAR, TRRUST, DoRothEA confidence A; PMID 7543195, 8622878, 9333018]
22. A0A0G2JSI8 regulates transcription of A0A0G2K100 [HTRIdb; PMID 20610535]
23. E2f4 regulates transcription of A0A0G2K100 [HTRIdb; PMID 17531812]
24. F7EYG9 induces transcription of A0A0G2K100 [ExTRI, HOCOMOCO, KEGG, ReMap, DoRothEA confidence B; PMID 12954221]
25. Binding partners, no direction known: A6I192 [HINT, InnateDB; PMID 21903422, 32707033]; Ccna2 [HINT, InnateDB; PMID 21903422, 33961781]; Dhx30 [HINT, InnateDB, IntAct; PMID 21903422, 32707033]; Dhx9 [HINT, InnateDB, IntAct; PMID 19229320, 21903422, 35271311]; Ebna1bp2 [HINT, InnateDB; PMID 21903422, 32707033]; Ftsj3 [HINT, InnateDB, IntAct; PMID 21903422, 32707033]; Gtpbp4 [HINT, InnateDB; PMID 21903422, 32707033]; Lyar [HINT, InnateDB; PMID 21903422, 32707033]; Mov10 [HINT, InnateDB, IntAct; PMID 21903422, 32707033]; Nlrp3 [DIP, IntAct; PMID 22801494]; Nop53 [HINT, InnateDB; PMID 21903422, 32707033]; Pura [HINT, InnateDB; PMID 21903422, 32707033]; Stau1 [HINT, InnateDB; PMID 21903422, 35271311]; Stau2 [HINT, InnateDB, IntAct; PMID 21903422, 32707033]